Pathway: Propanoate metabolism - Corynebacterium amycolatum
KEGG pathway camc00640
Organism: Corynebacterium amycolatum (Prokaryotes > Bacteria > Actinomycetota > Corynebacterium)
Genes are placed on KEGG's reference pathway by orthology. The organism may not use every step.
Class: Metabolism > Carbohydrate metabolism

## Propanoyl-CoA metabolism, propanoyl-CoA => succinyl-CoA (module M00741, complete in this genome)
(1) Propanoyl-CoA => (S)-Methylmalonyl-CoA. ATP + Propanoyl-CoA + HCO3- <=> ADP + Orthophosphate + (S)-Methylmalonyl-CoA (R01859, EC 6.4.1.3). Catalysed by acetyl-CoA/propionyl-CoA/long-chain acyl-CoA carboxylase, biotin carboxylase, biotin carboxyl carrier protein: I6I65_05350; propionyl-CoA/long-chain acyl-CoA carboxylase carboxyl transferase subunit: I6I65_05315, I6I65_05320; acyl-CoA carboxylase epsilon subunit: I6I65_05325.
(2) (S)-Methylmalonyl-CoA <=> (R)-Methylmalonyl-CoA. (R)-Methylmalonyl-CoA <=> (S)-Methylmalonyl-CoA (R02765, EC 5.1.99.1). Catalysed by methylmalonyl-CoA/ethylmalonyl-CoA epimerase: mce (I6I65_00825).
(3) (R)-Methylmalonyl-CoA <=> Succinyl-CoA (R00833, EC 5.4.99.2). Catalysed by methylmalonyl-CoA mutase: I6I65_02595, scpA (I6I65_02600).

## Further reactions
- Propenoyl-CoA <=> 3-Hydroxypropionyl-CoA. 3-Hydroxypropionyl-CoA <=> Propenoyl-CoA + H2O (R03045, EC 4.2.1.17). Catalysed by enoyl-CoA hydratase: I6I65_06655; 3-hydroxyacyl-CoA dehydrogenase / enoyl-CoA hydratase / 3-hydroxybutyryl-CoA epimerase: I6I65_06840.
- (Z)-But-2-ene-1,2,3-tricarboxylate <=> (2S,3R)-3-Hydroxybutane-1,2,3-tricarboxylate. (2S,3R)-3-Hydroxybutane-1,2,3-tricarboxylate <=> (Z)-But-2-ene-1,2,3-tricarboxylate + H2O (R04425, EC 4.2.1.99). Catalysed by aconitate hydratase A / 2-methylisocitrate dehydratase: acnA (I6I65_02530).
- (2S,3R)-3-Hydroxybutane-1,2,3-tricarboxylate <=> Succinate. (2S,3R)-3-Hydroxybutane-1,2,3-tricarboxylate <=> Pyruvate + Succinate (R00409, EC 4.1.3.30). Catalysed by isocitrate/methylisocitrate lyase: aceA (I6I65_08790).
- Propanoyl phosphate <=> Propanoyl-CoA. Propanoyl-CoA + Orthophosphate <=> Propanoyl phosphate + CoA (R00921, EC 2.3.1.8). Catalysed by phosphate acetyltransferase: pta (I6I65_06450).
- Enzyme N6-(dihydrolipoyl)lysine => Enzyme N6-(lipoyl)lysine. Enzyme N6-(dihydrolipoyl)lysine + NAD+ <=> Enzyme N6-(lipoyl)lysine + NADH + H+ (R07618, EC 1.8.1.4). Catalysed by dihydrolipoyl dehydrogenase: lpdA (I6I65_08780).
- Propanoate <=> Propanoyl phosphate. ATP + Propanoate <=> ADP + Propanoyl phosphate (R01353, EC 2.7.2.1). Catalysed by acetate kinase: I6I65_06445.
- Acetyl-CoA => Malonyl-CoA. ATP + Acetyl-CoA + HCO3- <=> ADP + Orthophosphate + Malonyl-CoA (R00742, EC 6.4.1.2). Catalysed by acetyl-CoA/propionyl-CoA/long-chain acyl-CoA carboxylase, biotin carboxylase, biotin carboxyl carrier protein: I6I65_05350.
- Malonyl-CoA <=> Acetyl-CoA. Malonyl-CoA + Pyruvate <=> Acetyl-CoA + Oxaloacetate (R00353, EC 2.1.3.1). Catalysed by methylmalonyl-CoA carboxyltransferase 5S subunit: I6I65_03630; methylmalonyl-CoA carboxyltransferase 12S subunit: I6I65_03620, I6I65_03625; methylmalonyl-CoA carboxyltransferase 1.3S subunit: I6I65_03615.
- (S)-Methylmalonyl-CoA <=> Propanoyl-CoA. (S)-Methylmalonyl-CoA + Pyruvate <=> Propanoyl-CoA + Oxaloacetate (R00930, EC 2.1.3.1). Catalysed by methylmalonyl-CoA carboxyltransferase 5S subunit: I6I65_03630.
- 2-Hydroxybutanoic acid <=> 2-Oxobutanoate. 2-Hydroxybutanoic acid + NAD+ <=> 2-Oxobutanoate + NADH + H+ (R01000, EC 1.1.1.27). Catalysed by L-lactate dehydrogenase: I6I65_01135, I6I65_07200.

## Modules complete in this genome
- Propanoyl-CoA metabolism, propanoyl-CoA => succinyl-CoA (M00741)
